Isopentenyl diphosphate biosynthesis via mevalonate pathway in Brevibacterium siliguriense

Class: Isoprenoid biosynthesis. Proteins placed by automatic annotation (unreviewed entries).

Other members. Genes: SAMN04489752_0478 (A0A1H1MLP2), SAMN04489752_0480 (A0A1H1MLY5)
